CTP biosynthesis via de novo pathway in Neisseria sicca ATCC 29256

Class: Pyrimidine metabolism. Proteins placed by automatic annotation (unreviewed entries).

Sub-pathway: UDP from UMP (UMPK route)
Step 1 of 1: UMP kinase (EC 2.7.4.22). Genes: pyrH (NEISICOT_02289, C6M6Y6)
  UMP + ATP = UDP + ADP [RHEA:24400]

Sub-pathway: CTP from UDP
Step 2 of 2: CTP synthase (glutamine hydrolyzing) (EC 6.3.4.2). Genes: pyrG (NEISICOT_01567, C6M4W8)
  UTP + L-glutamine + ATP + H2O = CTP + L-glutamate + ADP + phosphate + 2 H(+) [RHEA:26426]
  UTP + NH4(+) + ATP = CTP + ADP + phosphate + 2 H(+) [RHEA:16597]
  L-glutamine + H2O = L-glutamate + NH4(+) [RHEA:15889]
